Pathway: Autophagy - other - Phlebotomus papatasi
KEGG pathway ppap04136
Organism: Phlebotomus papatasi (Eukaryotes > Animals > Insects > Diptera)
Genes are placed on KEGG's reference pathway by orthology. The organism may not use every step.
Only part of this genome's gene assignments is listed here.
Class: Cellular Processes > Transport and catabolism

[Interactions and regulation (reference wiring, genes placed by orthology)]
- The complex of raptor + Lst8 inhibits the complex of Atg1 + 129801896 [ATG13] + Atg101 by phosphorylation.
- The complex of raptor + Lst8 activates Tap42.
- Tap42 activates mts.
- mts inhibits the complex of Atg1 + 129801896 [ATG13] + Atg101 by dephosphorylation.
- Atg1 activates 129801896 [ATG13].
- 129801896 [ATG13] binds Atg101.
- Pi3K59F activates 1-Phosphatidyl-D-myo-inositol by phosphorylation.
- Atg5 binds Atg12.
- Atg16 binds the complex of Atg12 + Atg5.
- The complex of Atg16 + Atg12 + Atg5 indirectly activates 129802726 [GABARAP].
- Atg4b/Atg4a activates 129802726 [GABARAP].
- Atg4b/Atg4a inhibits the complex of 129802726 [GABARAP] + Phosphatidylethanolamine.
- Atg7 activates Atg12 and 129802726 [GABARAP].

[Genes]
- Pi3K59F (129809423): phosphatidylinositol 3-kinase [K00914; EC 2.7.1.137]
- mts (129806586): serine/threonine-protein phosphatase 2A catalytic subunit [K04382; EC 3.1.3.16]
- raptor (129800427): regulatory associated protein of mTOR [K07204]
- Lst8 (129807085): target of rapamycin complex subunit LST8 [K08266]
- Atg1 (129801399): serine\/threonine-protein kinase ULK2 [K08269; EC 2.7.11.1]
- 129801896: autophagy-related protein 13 [K08331]
- Vps15 (129799300): phosphoinositide 3-kinase regulatory subunit 4 [K08333; EC 2.7.11.1]
- Atg6 (129798587): beclin [K08334]
- Atg12 (129804955): ubiquitin-like protein ATG12 [K08336]
- Atg7 (129809557): ubiquitin-like modifier-activating enzyme ATG7 [K08337]
- Atg5 (129810366): autophagy-related protein 5 [K08339]
- 129802726: GABA(A) receptor-associated protein [K08341]
- Atg4b (129798026): cysteine protease ATG4 [K08342; EC 3.4.22.-]
- Atg4a (129807496): cysteine protease ATG4 [K08342; EC 3.4.22.-]
- Tap42 (129806437): immunoglobulin-binding protein 1 [K17606]
- Atg16 (129809959): autophagy-related protein 16-1 [K17890]
- 129798331: autophagy-related protein 2 [K17906]
- Atg9 (129809257): autophagy-related protein 9 [K17907]
- Atg18a (129801538): autophagy-related protein 18 [K17908]
- Atg101 (129806056): autophagy-related protein 101 [K19730]
